Pathway: Drug metabolism - other enzymes - Meleagris gallopavo (turkey)
KEGG pathway mgp00983
Organism: Meleagris gallopavo (turkey) (Eukaryotes > Animals > Birds > Galliformes)
The steps and any description are KEGG's general ones. This genome's genes are matched to them by orthology.
Class: Metabolism > Xenobiotics biodegradation and metabolism

Reactions
- Capecitabine (JAN/USP/INN) => 5'-Deoxy-5-fluorocytidine. Capecitabine + H2O <=> 5'-Deoxy-5-fluorocytidine + 1-Pentanol + CO2 (R08220, EC 3.1.1.1). Catalysed by carboxylesterase 1: LOC104912915 (104912915), 104912916, LOC104915493 (104915493), LOC104915494 (104915494), LOC116217127 (116217127).
- 5'-Deoxy-5-fluorocytidine => Doxifluridine (JP19/INN). 5'-Deoxy-5-fluorocytidine + H2O <=> 5'-Deoxy-5-fluorouridine + Ammonia (R08221, EC 3.5.4.5). Catalysed by cytidine deaminase: CDA (109364940); cytidine deaminase: CDADC1 (100549812).
- Fluorouracil (JP19/USP/INN) => 5,6-Dihydro-5-fluorouracil. 5-FU + NADPH + H+ <=> 5,6-Dihydro-5-fluorouracil + NADP+ (R08226, EC 1.3.1.2). Catalysed by dihydropyrimidine dehydrogenase (NADP+): DPYD (100538897).
- 5,6-Dihydro-5-fluorouracil => alpha-Fluoro-beta-ureidopropionic acid. 5,6-Dihydro-5-fluorouracil + H2O <=> alpha-Fluoro-beta-ureidopropionic acid (R08227, EC 3.5.2.2). Catalysed by dihydropyrimidinase: DPYS (100551410).
- alpha-Fluoro-beta-ureidopropionic acid => alpha-Fluoro-beta-alanine. alpha-Fluoro-beta-ureidopropionic acid + H2O <=> alpha-Fluoro-beta-alanine + CO2 + Ammonia (R08228, EC 3.5.1.6). Catalysed by beta-ureidopropionase: UPB1 (100546726).
- Fluorouracil (JP19/USP/INN) <=> 5-Fluorouridine. 5-FU + alpha-D-Ribose 1-phosphate <=> 5-Fluorouridine + Orthophosphate (R08229, EC 2.4.2.3). Catalysed by uridine phosphorylase: UPP1 (100541348), UPP2 (100548549).
- 5-Fluorouridine => 5-Fluorouridine monophosphate. 5-Fluorouridine + ATP <=> 5-Fluorouridine monophosphate + ADP (R08232, EC 2.7.1.48). Catalysed by uridine kinase: UCK1 (100542143), LOC100547927 (100547927), UCK2 (100548197), UCKL1 (100548311).
- 5-Fluorouridine monophosphate => 5-Fluorouridine diphosphate. ATP + 5-Fluorouridine monophosphate <=> ADP + 5-Fluorouridine diphosphate (R11891, EC 2.7.4.14). Catalysed by UMP-CMP kinase: CMPK1 (100538899).
- 5-Fluorouridine diphosphate => 5-Fluorodeoxyuridine diphosphate. 5-Fluorodeoxyuridine diphosphate + Thioredoxin disulfide + H2O <=> 5-Fluorouridine diphosphate + Thioredoxin (R11893, EC 1.17.4.1). Catalysed by ribonucleoside-diphosphate reductase subunit M1: RRM1 (100545411); ribonucleoside-diphosphate reductase subunit M2: RRM2B (100550027), RRM2 (100550737).
- 5-Fluorodeoxyuridine diphosphate => 5-Fluorodeoxyuridine triphosphate. ATP + 5-Fluorodeoxyuridine diphosphate <=> ADP + 5-Fluorodeoxyuridine triphosphate (R11895, EC 2.7.4.6). Catalysed by nucleoside-diphosphate kinase: 100539332, NME7 (100540672), NME4 (100544256), NME3 (100547803), 104913819, 104916465, 116217233, LOC146543093 (146543093).
- 5-Fluorodeoxyuridine triphosphate => 5-Fluorodeoxyuridine monophosphate. 5-Fluorodeoxyuridine triphosphate + H2O <=> 5-Fluorodeoxyuridine monophosphate + Diphosphate (R11896, EC 3.6.1.23). Catalysed by dUTP diphosphatase: DUT (100550604).
- 5-Fluorodeoxyuridine monophosphate => 5-Fluorodeoxyuridine diphosphate. ATP + 5-Fluorodeoxyuridine monophosphate <=> ADP + 5-Fluorodeoxyuridine diphosphate (R11892, EC 2.7.4.14). Catalysed by UMP-CMP kinase: CMPK1.
- 5-Fluorouridine diphosphate => 5-Fluorouridine triphosphate. ATP + 5-Fluorouridine diphosphate <=> ADP + 5-Fluorouridine triphosphate (R11894, EC 2.7.4.6). Catalysed by nucleoside-diphosphate kinase: 100539332, NME7, NME4, NME3, 104913819, 104916465, 116217233, LOC146543093.
- Floxuridine (USP/INN) => 5-Fluorodeoxyuridine monophosphate. 5-Fluorodeoxyuridine + ATP <=> 5-Fluorodeoxyuridine monophosphate + ADP (R08233, EC 2.7.1.21). Catalysed by thymidine kinase: TK2 (100546154), TK1 (100547132).
- Fluorouracil (JP19/USP/INN) => 5-Fluorouridine monophosphate. 5-FU + 5-Phospho-alpha-D-ribose 1-diphosphate <=> 5-Fluorouridine monophosphate + Diphosphate (R08231, EC 2.4.2.10). Catalysed by uridine monophosphate synthetase: UMPS (100549216).
- Mercaptopurine (INN) => 6-Thiourate. 6-Mercaptopurine + 2 H2O + 2 Oxygen <=> 6-Thiourate + 2 Hydrogen peroxide (R08235, EC 1.17.3.2). Catalysed by xanthine dehydrogenase/oxidase: XDH (100544067).
- Mercaptopurine (INN) => 6-Methylmercaptopurine. 6-Mercaptopurine + S-Adenosyl-L-methionine <=> 6-Methylmercaptopurine + S-Adenosyl-L-homocysteine (R08236, EC 2.1.1.67). Catalysed by thiopurine S-methyltransferase: TPMT (104910140).
- 6-Methylmercaptopurine => 6-Methylthiopurine 5'-monophosphate ribonucleotide. 6-Methylmercaptopurine + 5-Phospho-alpha-D-ribose 1-diphosphate <=> 6-Methylthiopurine 5'-monophosphate ribonucleotide + Diphosphate (R08238, EC 2.4.2.8). Catalysed by hypoxanthine phosphoribosyltransferase: LOC100546764 (100546764), HPRT1 (100548399).
- Mercaptopurine (INN) => 6-Thioinosine-5'-monophosphate. 6-Mercaptopurine + 5-Phospho-alpha-D-ribose 1-diphosphate <=> 6-Thioinosine-5'-monophosphate + Diphosphate (R08237, EC 2.4.2.8). Catalysed by hypoxanthine phosphoribosyltransferase: LOC100546764, HPRT1.
- 6-Thioinosine-5'-monophosphate => 6-Methylthiopurine 5'-monophosphate ribonucleotide. 6-Thioinosine-5'-monophosphate + S-Adenosyl-L-methionine <=> 6-Methylthiopurine 5'-monophosphate ribonucleotide + S-Adenosyl-L-homocysteine (R08239, EC 2.1.1.67). Catalysed by thiopurine S-methyltransferase: TPMT.
- 6-Thioinosine-5'-monophosphate => 6-Thioxanthine 5'-monophosphate. 6-Thioinosine-5'-monophosphate + NAD+ + H2O <=> 6-Thioxanthine 5'-monophosphate + NADH + H+ (R08240, EC 1.1.1.205). Catalysed by IMP dehydrogenase: IMPDH2 (100544770).
- 6-Thioxanthine 5'-monophosphate => 6-Thioguanosine monophosphate. 6-Thioxanthine 5'-monophosphate + ATP + L-Glutamine + H2O <=> 6-Thioguanosine monophosphate + AMP + Diphosphate + L-Glutamate (R08244, EC 6.3.5.2). Catalysed by GMP synthase (glutamine-hydrolysing): GMPS (100546718).
- 6-Thioguanosine monophosphate => 6-Methylthioguanosine monophosphate. 6-Thioguanosine monophosphate + S-Adenosyl-L-methionine <=> 6-Methylthioguanosine monophosphate + S-Adenosyl-L-homocysteine (R08246, EC 2.1.1.67). Catalysed by thiopurine S-methyltransferase: TPMT.
- 6-Mercaptopurine ribonucleoside triphosphate => 6-Thioinosine-5'-monophosphate. 6-Mercaptopurine ribonucleoside triphosphate + H2O <=> 6-Thioinosine-5'-monophosphate + Diphosphate (R08243, EC 3.6.1.66). Catalysed by XTP/dITP diphosphohydrolase: ITPA (100550912).
- Tioguanine (INN) => 6-Thioguanosine monophosphate. Thioguanine + 5-Phospho-alpha-D-ribose 1-diphosphate <=> 6-Thioguanosine monophosphate + Diphosphate (R08245, EC 2.4.2.8). Catalysed by hypoxanthine phosphoribosyltransferase: LOC100546764, HPRT1.
- Isoniazid (JP19/USP/INN) => N-Acetylisoniazid. Acetyl-CoA + Isoniazid <=> CoA + N-Acetylisoniazid (R08248, EC 2.3.1.5). Catalysed by arylamine N-acetyltransferase: 100548608, 100548761, 100549991.
- N-Acetylisoniazid => Isonicotinic acid + Acetylhydrazine. N-Acetylisoniazid + H2O <=> Acetylhydrazine + Isonicotinic acid (R08249, EC 3.1.1.1). Catalysed by carboxylesterase 1: LOC104912915, 104912916, LOC104915493, LOC104915494, LOC116217127.
- Acetylhydrazine => N,N'-Diacetylhydrazine. Acetyl-CoA + Acetylhydrazine <=> CoA + N,N'-Diacetylhydrazine (R08250, EC 2.3.1.5). Catalysed by arylamine N-acetyltransferase: 100548608, 100548761, 100549991.
- Hydrazine => Acetylhydrazine. Acetyl-CoA + Hydrazine <=> CoA + Acetylhydrazine (R11902, EC 2.3.1.5). Catalysed by arylamine N-acetyltransferase: 100548608, 100548761, 100549991.
- Hepatotoxins => R-S-Glutathione. Hepatotoxins + Glutathione <=> R-S-Glutathione (R11905, EC 2.5.1.18). Catalysed by glutathione S-transferase: GSTA1.1 (100379158), GSTA1.2 (100379159), GSTA1.3 (100379160), GSTA2 (100379161), GSTA3 (100379162), GSTA4 (100379163), 100538440, 100538595, MGST2 (100541198), 100543474, MGST3 (100546204), MGST1 (100547152), LOC146542617 (146542617), LOC146542618 (146542618).
- Isoniazid (JP19/USP/INN) => Hydrazine + Isonicotinic acid. Isoniazid + H2O <=> Isonicotinic acid + Hydrazine (R08251, EC 3.1.1.1). Catalysed by carboxylesterase 1: LOC104912915, 104912916, LOC104915493, LOC104915494, LOC116217127.
- Irinotecan (INN) => SN-38. Irinotecan + H2O <=> SN-38 + 1,4'-Bipiperidine-1'-carboxylic acid (R08255, EC 3.1.1.1). Catalysed by carboxylesterase 1: LOC104912915, 104912916, LOC104915493, LOC104915494, LOC116217127.
- SN-38 => SN38 glucuronide. SN-38 + UDP-glucuronate <=> SN38 glucuronide + UDP (R08259, EC 2.4.1.17). Catalysed by glucuronosyltransferase: 100547576, 100547885, 100549312, 104915473, 116217592, LOC146543942 (146543942), LOC146543943 (146543943).
- SN38 glucuronide => SN-38. SN38 glucuronide + H2O <=> SN-38 + D-Glucuronate (R08260, EC 3.2.1.31). Catalysed by beta-glucuronidase: GUSB (100550359).
- NPC => SN-38. NPC + H2O <=> SN-38 + 4-Amino-1-piperidinecarboxylic acid (R08258, EC 3.1.1.1). Catalysed by carboxylesterase 1: LOC104912915, 104912916, LOC104915493, LOC104915494, LOC116217127.
- Isoniazid (JP19/USP/INN) => Isonicotinoyl radical. Isoniazid + Hydrogen peroxide <=> Isonicotinoyl radical + Diimine + 2 H2O (R11906, EC 1.11.2.2). Catalysed by myeloperoxidase: LPO (100547955).
